N-acetylneuraminate metabolism in Streptomyces luteoverticillatus

Class: Amino-sugar metabolism. Proteins placed by automatic annotation (unreviewed entries).

Member: N-acylneuraminate cytidylyltransferase (EC 2.7.7.43). Genes: EKH77_19860 (A0A3S9PLC5)
  an N-acylneuraminate + CTP = a CMP-N-acyl-beta-neuraminate + diphosphate [RHEA:11344]
